One subsystem of AGORA2 Alistipes timonensis ERR2221390, a genome-scale metabolic model of Alistipes timonensis ERR2221390, version 2.01: 13 reactions and 7 genes.

reaction | equation | compartment | EC | gene rule | PMID
1-deoxy-D-xylulose 5-phosphate synthase | Glyceraldehyde 3-phosphate + H+ + Pyruvate -> CO2 + 1-deoxy-D-xylulose 5-phosphate | cytosol | 4.1.3.37 | ERR2221390.contigs.RAST.CDS.2636 | -
1-deoxy-D-xylulose reductoisomerase, reversible | 1-deoxy-D-xylulose 5-phosphate + H+ + NADPH <-> 2-C-methyl-D-erythritol 4-phosphate + NADP+ | cytosol | 1.1.1.267 | ERR2221390.contigs.RAST.CDS.2321 | -
2-C-methyl-D-erythritol 4-phosphate cytidylyltransferase | 2-C-methyl-D-erythritol 4-phosphate + CTP + H+ -> 4-(cytidine 5-diphospho)-2-C-methyl-D-erythritol + Diphosphate | cytosol | 2.7.7.60 | ERR2221390.contigs.RAST.CDS.995 | -
4-(cytidine 5-diphospho)-2-C-methyl-D-erythritol kinase | 4-(cytidine 5-diphospho)-2-C-methyl-D-erythritol + ATP -> 2-phospho-4-(cytidine 5-diphospho)-2-C-methyl-D-erythritol + ADP + H+ | cytosol | 2.7.1.148 | ERR2221390.contigs.RAST.CDS.974 | -
2-C-methyl-D-erythritol 2,4-cyclodiphosphate synthase | 2-phospho-4-(cytidine 5-diphospho)-2-C-methyl-D-erythritol -> 2-C-methyl-D-erythritol 2,4-cyclodiphosphate + CMP | cytosol | 4.6.1.12 | ERR2221390.contigs.RAST.CDS.2933 | -
2C-methyl-D-erythritol 2,4 cyclodiphosphate dehydratase | 2-C-methyl-D-erythritol 2,4-cyclodiphosphate + NADH -> 1-hydroxy-2-methyl-2-(E)-butenyl 4-diphosphate + H2O + NAD+ | cytosol | 1.17.7.1 | ERR2221390.contigs.RAST.CDS.2596 | -
1-hydroxy-2-methyl-2-(E)-butenyl 4-diphosphate reductase (dmpp) | 1-hydroxy-2-methyl-2-(E)-butenyl 4-diphosphate + H+ + NADH -> Dimethylallyl diphosphate + H2O + NAD+ | cytosol | 1.17.1.2 | ERR2221390.contigs.RAST.CDS.2478 | -
4-hydroxy-3-methylbut-2-enyl diphosphate reductase (NADP), reversible | 1-hydroxy-2-methyl-2-(E)-butenyl 4-diphosphate + H+ + NADPH <-> Dimethylallyl diphosphate + H2O + NADP+ | cytosol | 1.17.1.2 | ERR2221390.contigs.RAST.CDS.2478 | -
1-hydroxy-2-methyl-2-(E)-butenyl 4-diphosphate reductase (ipdp) | 1-hydroxy-2-methyl-2-(E)-butenyl 4-diphosphate + H+ + NADH -> H2O + Isopentenyl diphosphate + NAD+ | cytosol | 1.17.1.2 | ERR2221390.contigs.RAST.CDS.2478 | -
all-trans-Heptaprenyltransferase | all-trans-Heptaprenyl diphosphate + Isopentenyl diphosphate -> all-trans-Octaprenyl diphosphate + Diphosphate | cytosol | 2.5.1.90 | - | -
trans-hexaprenyltranstransferase | all-trans-Hexaprenyl diphosphate + Isopentenyl diphosphate -> all-trans-Heptaprenyl diphosphate + Diphosphate | cytosol | 2.5.1.30 | - | -
Hexaprenyl-pyrophosphate-synthase | Farnesyl diphosphate + 3 Isopentenyl diphosphate -> all-trans-Hexaprenyl diphosphate + 3 Diphosphate | cytosol | 2.5.1.83 | - | -
isopentenyl-diphosphateNAD(P)+ oxidoreductase | 1-hydroxy-2-methyl-2-(E)-butenyl 4-diphosphate + H+ + NADPH -> H2O + Isopentenyl diphosphate + NADP+ | cytosol | 1.17.1.2 | ERR2221390.contigs.RAST.CDS.2478 | -

Subsystem: Terpenoid backbone biosynthesis